Hexose metabolism in Streptomyces hundungensis

Class: Carbohydrate metabolism. Proteins placed by automatic annotation (unreviewed entries).

Member: aldose 1-epimerase (EC 5.1.3.3). Genes: mro (DWB77_01137, A0A387HE96)
  alpha-D-glucose = beta-D-glucose [RHEA:10264]
